Sphingolipid metabolism in Coffea arabica

Class: Lipid metabolism. Proteins placed by automatic annotation (unreviewed entries).

Member: serine C-palmitoyltransferase (EC 2.3.1.50). Genes: LOC113739799 (A0A6P6X593), LOC113742335 (A0A6P6XDT5)
  L-serine + hexadecanoyl-CoA + H(+) = 3-oxosphinganine + CO2 + CoA [RHEA:14761]
Other members. Genes: LOC113691393 (A0A6P6SIG1), LOC113697138 (A0A6P6T3C1)
